Heparan sulfate biosynthesis in Serinus canaria

Class: Glycan metabolism. Proteins placed by automatic annotation (unreviewed entries).

Member: [heparan sulfate]-glucosamine N-sulfotransferase (EC 2.8.2.8). Genes: NDST1 (A0A8C9UF63)
  alpha-D-glucosaminyl-[heparan sulfate](n) + 3'-phosphoadenylyl sulfate = N-sulfo-alpha-D-glucosaminyl-[heparan sulfate](n) + adenosine 3',5'-bisphosphate + 2 H(+) [RHEA:21980]
Member: protein xylosyltransferase (EC 2.4.2.26). Genes: XYLT2 (A0A8C9KVQ4), XYLT1 (A0A8C9NB10)
  L-seryl-[protein] + UDP-alpha-D-xylose = 3-O-(beta-D-xylosyl)-L-seryl-[protein] + UDP + H(+) [RHEA:50192]
Other members. Genes: NDST2 (A0A8C9KUV7), NDST4 (A0A8C9KYC5)
